# Protein modification > phosphorylation > TKL protein kinase superfamily > receptor-like protein kinase (RLCK-XIII)

Organism: Tarenaya hassleriana
Source: MapMan bin assignment (PLAZA 5.0)

Genes assigned to this bin (3):
- THA.LOC104807005
- THA.LOC104813075
- THA.LOC104815586

Identifier: 18.4.1.43
Parent bin: Protein modification > phosphorylation > TKL protein kinase superfamily
